Organism: Malaciobacter mytili LMG 24559, genome GCF_003346775.1 (Campylobacterota); 7 of 12 orthologous groups of one pathway present.

- ribA, GTP cyclohydrolase II (COG0807; EC 3.5.4.25): AMYT_RS05405 (WP_114843155.1, 191 aa), AMYT_RS07170 (WP_114841871.1, 191 aa), AMYT_RS07240 (WP_114841880.1, 345 aa)
- RibD1, Diaminohydroxyphosphoribosylaminopyrimidine deaminase (COG0117; EC 3.5.4.26): AMYT_RS01755 (WP_114840848.1, 338 aa)
- RibD2, 5-amino-6-(5-phosphoribosylamino)uracil reductase (COG1985; EC 1.1.1.193): AMYT_RS01755 (WP_114840848.1, 338 aa)
- RibB, 3,4-dihydroxy-2-butanone 4-phosphate synthase (COG0108; EC 4.1.99.12): AMYT_RS07240 (WP_114841880.1, 345 aa)
- RibE, 6,7-dimethyl-8-ribityllumazine synthase (COG0054; EC 2.5.1.78): AMYT_RS10065 (WP_114842405.1, 156 aa)
- RibC, Riboflavin synthase (COG0307; EC 2.5.1.9): AMYT_RS13295 (WP_114843007.1, 203 aa)
- RibF1, FAD synthase (COG0196; EC 2.7.7.2): AMYT_RS10125 (WP_114843187.1, 281 aa)
Not found in this genome: gch3 (COG2429), ArfB (COG1402), RibCA (COG1731), RifK (COG1339), RibL (COG0615)

Pathway or system: Riboflavin/FAD biosynthesis.
